Organism: Qipengyuania atrilutea. Proteins placed by automatic annotation (unreviewed entries).

Sub-pathway: L-cysteine from L-serine
Step 2 of 2: cysteine synthase (EC 2.5.1.47). Genes: cysK (HUV48_01925, A0A850GW52)
  O-acetyl-L-serine + hydrogen sulfide = L-cysteine + acetate [RHEA:14829]

Pathway: L-cysteine biosynthesis (amino-acid biosynthesis) in Qipengyuania atrilutea.
